Pathway: Butanoate metabolism - Deinococcus ficus
KEGG pathway dfc00650
Organism: Deinococcus ficus (Prokaryotes > Bacteria > Deinococcota > Deinococcus)
The steps and any description are KEGG's general ones. This genome's genes are matched to them by orthology.
Class: Metabolism > Carbohydrate metabolism

## GABA (gamma-Aminobutyrate) shunt (module M00027, partly present)
1) L-Glutamate => 4-Aminobutanoate. Reaction R00261. No gene is listed for this step.
2) 4-Aminobutanoate <=> Succinate semialdehyde. 4-Aminobutanoate + 2-Oxoglutarate <=> Succinate semialdehyde + L-Glutamate (R01648, EC 2.6.1.19). Catalysed by 4-aminobutyrate aminotransferase: DFI_08965.
3) Succinate semialdehyde => Succinate. Succinate semialdehyde + NAD+ + H2O <=> Succinate + NADH + H+ (R00713, EC 1.2.1.16). Catalysed by succinate-semialdehyde dehydrogenase / glutarate-semialdehyde dehydrogenase: gabD (DFI_17745). Alternatively: Succinate semialdehyde + NADP+ + H2O <=> Succinate + NADPH + H+ (R00714, EC 1.2.1.16, 1.2.1.79). Catalysed by succinate-semialdehyde dehydrogenase / glutarate-semialdehyde dehydrogenase: gabD.

## Further reactions
  Acetyl-CoA <=> Acetoacetyl-CoA. 2 Acetyl-CoA <=> CoA + Acetoacetyl-CoA (R00238, EC 2.3.1.9). Catalysed by acetyl-CoA C-acetyltransferase: DFI_04610, DFI_11365, DFI_12675.
  Acetoacetate <=> (R)-3-Hydroxybutanoate. (R)-3-Hydroxybutanoate + NAD+ <=> Acetoacetate + NADH + H+ (R01361, EC 1.1.1.30). Catalysed by 3-hydroxybutyrate dehydrogenase: DFI_17925.
  Acetoacetate <=> Acetoacetyl-CoA. Succinyl-CoA + Acetoacetate <=> Succinate + Acetoacetyl-CoA (R00410, EC 2.8.3.5). Catalysed by 3-oxoacid CoA-transferase: DFI_06220; 3-oxoacid CoA-transferase subunit A: DFI_10550; 3-oxoacid CoA-transferase subunit B: DFI_10545.
  Succinate <=> Fumarate. Quinone + Succinate <=> Hydroquinone + Fumarate (R02164, EC 1.3.5.1). Catalysed by succinate dehydrogenase flavoprotein subunit: DFI_08815; succinate dehydrogenase iron-sulfur subunit: DFI_08820; succinate dehydrogenase cytochrome b subunit: DFI_08805; succinate dehydrogenase membrane anchor subunit: DFI_08810.
  Pyruvate => (S)-2-Acetolactate. (S)-2-Acetolactate + CO2 <=> 2 Pyruvate (R00226, EC 2.2.1.6). Catalysed by acetolactate synthase I/II/III large subunit: DFI_08385; acetolactate synthase I/III small subunit: DFI_08390.
  Pyruvate => Acetyl-CoA. 2 Reduced ferredoxin + Acetyl-CoA + CO2 + 2 H+ <=> 2 Oxidized ferredoxin + Pyruvate + CoA (R01196, EC 1.2.7.11). Catalysed by 2-oxoglutarate/2-oxoacid ferredoxin oxidoreductase subunit alpha: DFI_00570; 2-oxoglutarate/2-oxoacid ferredoxin oxidoreductase subunit beta: DFI_00565.
  Butanoic acid <=> Butanoylphosphate. ATP + Butanoic acid <=> ADP + Butanoylphosphate (R01688, EC 2.7.2.7). Catalysed by butyrate kinase: DFI_09640.
  Crotonoyl-CoA <=> (S)-3-Hydroxybutanoyl-CoA. (S)-3-Hydroxybutanoyl-CoA <=> Crotonoyl-CoA + H2O (R03026, EC 4.2.1.150). Catalysed by short-chain-enoyl-CoA hydratase: DFI_05660.
  (S)-3-Hydroxybutanoyl-CoA <=> Acetoacetyl-CoA. (S)-3-Hydroxybutanoyl-CoA + NAD+ <=> Acetoacetyl-CoA + NADH + H+ (R01975, EC 1.1.1.35). Catalysed by 3-hydroxyacyl-CoA dehydrogenase: DFI_06310, DFI_08530.
  (S)-3-Hydroxybutanoyl-CoA <=> Acetoacetyl-CoA. (S)-3-Hydroxybutanoyl-CoA + NADP+ <=> Acetoacetyl-CoA + NADPH + H+ (R01976, EC 1.1.1.157). Catalysed by 3-hydroxybutyryl-CoA dehydrogenase: DFI_12660.
  (R)-3-Hydroxybutanoyl-CoA <=> Crotonoyl-CoA. (R)-3-Hydroxybutanoyl-CoA <=> Crotonoyl-CoA + H2O (R03027, EC 4.2.1.55). Catalysed by 3-hydroxybutyryl-CoA dehydratase: DFI_05575.
  Glutaconyl-1-CoA => Crotonoyl-CoA. Glutaconyl-1-CoA <=> Crotonoyl-CoA + CO2 (R03028, EC 1.3.8.6, 7.2.4.5). Catalysed by carboxybiotin decarboxylase: DFI_10225; glutaconyl-CoA/methylmalonyl-CoA decarboxylase subunit gamma: DFI_10220; glutaconyl-CoA/methylmalonyl-CoA decarboxylase subunit delta: DFI_10215.
